Organism: Pseudomonas alkylphenolica. Proteins placed by automatic annotation (unreviewed entries).

Sub-pathway: heme O from protoheme
Step 1 of 1: heme o synthase (EC 2.5.1.141). Genes: cyoE (GPJ81_01100, A0A6I6H4K0), cyoE (GPJ81_22065, A0A6I6H4X5)
  heme b + (2E,6E)-farnesyl diphosphate + H2O = Fe(II)-heme o + diphosphate [RHEA:28070]

Pathway: heme O biosynthesis (porphyrin-containing compound metabolism) in Pseudomonas alkylphenolica.
